Organism: Legionella fallonii LLAP-10. Proteins placed by automatic annotation (unreviewed entries).

Sub-pathway: L-glutamate 5-semialdehyde from L-glutamate
Step 1 of 2: glutamate 5-kinase (EC 2.7.2.11). Genes: proB (LFA_1068, A0A098G4U0)
  L-glutamate + ATP = L-glutamyl 5-phosphate + ADP [RHEA:14877]
Step 2 of 2: glutamate-5-semialdehyde dehydrogenase (EC 1.2.1.41). Genes: proA (LFA_1069, A0A098G3F4)
  L-glutamate 5-semialdehyde + phosphate + NADP(+) = L-glutamyl 5-phosphate + NADPH + H(+) [RHEA:19541]

Sub-pathway: L-proline from L-glutamate 5-semialdehyde
Step 1 of 1: pyrroline-5-carboxylate reductase (EC 1.5.1.2). Genes: proC (LFA_2214, A0A098G544)
  L-proline + NADP(+) = (S)-1-pyrroline-5-carboxylate + NADPH + 2 H(+) [RHEA:14109]
  L-proline + NAD(+) = (S)-1-pyrroline-5-carboxylate + NADH + 2 H(+) [RHEA:14105]

Pathway: L-proline biosynthesis (amino-acid biosynthesis) in Legionella fallonii LLAP-10.
